Organism: Davidia involucrata
Source: MapMan bin assignment (PLAZA 5.0)

Genes assigned to this bin (2):
- Dinv07122
- Dinv24364

MapMan bin: Protein modification > targeting peptide maturation > endomembrane system > gamma secretase complex > component PEN2
Identifier: 18.11.1.5.3
Parent bin: Protein modification > targeting peptide maturation > endomembrane system > gamma secretase complex
